MapMan bin: Protein biosynthesis > translation initiation > Pre-Initiation Complex (PIC) module > eIF2 Met-tRNA binding factor activity > eIF2 Met-tRNA binding factor complex
Species: Lactuca sativa
Database: MapMan bin assignment (PLAZA 5.0)
Identifier: 17.4.1.2.1
Parent bin: Protein biosynthesis > translation initiation > Pre-Initiation Complex (PIC) module > eIF2 Met-tRNA binding factor activity
Child terms with annotated genes: Protein biosynthesis > translation initiation > Pre-Initiation Complex (PIC) module > eIF2 Met-tRNA binding factor activity > eIF2 Met-tRNA binding factor complex > component eIF2-alpha (2); Protein biosynthesis > translation initiation > Pre-Initiation Complex (PIC) module > eIF2 Met-tRNA binding factor activity > eIF2 Met-tRNA binding factor complex > component eIF2-beta (3); Protein biosynthesis > translation initiation > Pre-Initiation Complex (PIC) module > eIF2 Met-tRNA binding factor activity > eIF2 Met-tRNA binding factor complex > component eIF2-gamma (1)

Protein biosynthesis > translation initiation > Pre-Initiation Complex (PIC) module > eIF2 Met-tRNA binding factor activity > eIF2 Met-tRNA binding factor complex > component eIF2-alpha (2):
- Lsat_1_v5_gn_6_95581
- Lsat_1_v5_gn_6_95640

Protein biosynthesis > translation initiation > Pre-Initiation Complex (PIC) module > eIF2 Met-tRNA binding factor activity > eIF2 Met-tRNA binding factor complex > component eIF2-beta (3):
Lsat_1_v5_gn_5_175101 Lsat_1_v5_gn_9_39601 Lsat_1_v5_gn_9_39701

Protein biosynthesis > translation initiation > Pre-Initiation Complex (PIC) module > eIF2 Met-tRNA binding factor activity > eIF2 Met-tRNA binding factor complex > component eIF2-gamma (1):
Lsat_1_v5_gn_1_77700
